EMBL GEMs Leifsonia xyli SE134: Glycerophospholipid metabolism
Organism: Leifsonia xyli SE134
59 reactions and 15 genes.
The model file names no subsystems; reactions are grouped by the subsystem or pathway that their identifiers have in BiGG, VMH, KEGG or MetaCyc, so a group may be only a fragment of its pathway.

reaction | equation | compartment | EC | gene rule | PMID
2-acyl-glycerophospho-ethanolamine acyltransferase (n-C12:0) | 2-Acyl-sn-glycero-3-phosphoethanolamine (n-C12:0) + ATP + Dodecanoate (n-C12:0) => AMP + Phosphatidylethanolamine (didodecanoyl, n-C12:0) + Diphosphate | cytosol | - | WP_064108800.1 | -
2-acyl-glycerophospho-ethanolamine acyltransferase (n-C14:0) | 2-Acyl-sn-glycero-3-phosphoethanolamine (n-C14:0) + ATP + Tetradecanoate (n-C14:0) => AMP + Phosphatidylethanolamine (ditetradecanoyl, n-C14:0) + Diphosphate | cytosol | - | WP_064108800.1 | -
2-acyl-glycerophospho-ethanolamine acyltransferase (n-C14:1) | 2-Acyl-sn-glycero-3-phosphoethanolamine (n-C14:1) + ATP + Tetradecenoate (n-C14:1) => AMP + Phosphatidylethanolamine (ditetradec-7-enoyl, n-C14:1) + Diphosphate | cytosol | - | WP_064108800.1 | -
2-acyl-glycerophospho-ethanolamine acyltransferase (n-C18:1) | 2-Acyl-sn-glycero-3-phosphoethanolamine (n-C18:1) + ATP + Octadecenoate (n-C18:1) => AMP + Phosphatidylethanolamine (dioctadec-11-enoyl, n-C18:1) + Diphosphate | cytosol | - | WP_064108800.1 | -
2-acyl-glycerophospho-glycerol acyltransferase (n-C12:0) | 2-Acyl-sn-glycero-3-phosphoglycerol (n-C12:0) + ATP + Dodecanoate (n-C12:0) => AMP + Phosphatidylglycerol (didodecanoyl, n-C12:0) + Diphosphate | cytosol | - | WP_064108800.1 | -
2-acyl-glycerophospho-glycerol acyltransferase (n-C14:0) | 2-Acyl-sn-glycero-3-phosphoglycerol (n-C14:0) + ATP + Tetradecanoate (n-C14:0) => AMP + Phosphatidylglycerol (ditetradecanoyl, n-C14:0) + Diphosphate | cytosol | - | WP_064108800.1 | -
2-acyl-glycerophospho-glycerol acyltransferase (n-C14:1) | 2-Acyl-sn-glycero-3-phosphoglycerol (n-C14:1) + ATP + Tetradecenoate (n-C14:1) => AMP + Phosphatidylglycerol (ditetradec-7-enoyl, n-C14:1) + Diphosphate | cytosol | - | WP_064108800.1 | -
2-acyl-glycerophospho-glycerol acyltransferase (n-C18:1) | 2-Acyl-sn-glycero-3-phosphoglycerol (n-C18:1) + ATP + Octadecenoate (n-C18:1) => AMP + Phosphatidylglycerol (dioctadec-11-enoyl, n-C18:1) + Diphosphate | cytosol | - | WP_064108800.1 | -
Acyl-(acyl carrier protein):phosphate acyltransferase (C16:1) | H+ + Cis-hexadec-9-enoyl-[acyl-carrier protein] (n-C16:1) + Phosphate => Acyl carrier protein + Hexadecanoyl-phosphate (n-C16:1) | cytosol | - | - | -
Acylphosphatase (C16:1) | H2O + Hexadecanoyl-phosphate (n-C16:1) => 2 H+ + Hexadecenoate (n-C16:1) + Phosphate | cytosol | - | WP_064109542.1 | -
2-acyl-glycerophospho-ethanolamine acyltransferase (n-C16:1) | 2-Acyl-sn-glycero-3-phosphoethanolamine (n-C16:1) + ATP + Hexadecenoate (n-C16:1) => AMP + Phosphatidylethanolamine (dihexadec-9enoyl, n-C16:1) + Diphosphate | cytosol | - | WP_064108800.1 | -
2-acyl-glycerophospho-glycerol acyltransferase (n-C16:1) | 2-Acyl-sn-glycero-3-phosphoglycerol (n-C16:1) + ATP + Hexadecenoate (n-C16:1) => AMP + Phosphatidylglycerol (dihexadec-9-enoyl, n-C16:1) + Diphosphate | cytosol | - | WP_064108800.1 | -
Lysophospholipase L2 (2-acylglycerophosphoethanolamine, n-C16:0) | 2-Acyl-sn-glycero-3-phosphoethanolamine (n-C16:0) + H2O => Sn-Glycero-3-phosphoethanolamine + H+ + Hexadecanoate (n-C16:0) | cytosol | 3.1.1.5 | WP_064110618.1 | -
Glycerophosphodiester phosphodiesterase (Glycerophosphoethanolamine) | Sn-Glycero-3-phosphoethanolamine + H2O => Ethanolamine + Glycerol 3-phosphate + H+ | cytosol | 3.1.4.46 | WP_064108924.1 or WP_064109737.1 | -
Glycerol-3-phosphate acyltransferase (C14:1) | Glycerol 3-phosphate + Cis-tetradec-7-enoyl-[acyl-carrier protein] (n-C14:1) => 1-tetradec-7-enoyl-sn-glycerol 3-phosphate + Acyl carrier protein | cytosol | 2.3.1.15 | - | -
1-tetradec-7-enoyl-sn-glycerol 3-phosphate O-acyltransferase (n-C14:1) | 1-tetradec-7-enoyl-sn-glycerol 3-phosphate + Cis-tetradec-7-enoyl-[acyl-carrier protein] (n-C14:1) => Acyl carrier protein + 1,2-ditetradec-7-enoyl-sn-glycerol 3-phosphate | cytosol | 2.3.1.51 | - | -
Glycerol-3-phosphate acyltransferase (C16:0) | Glycerol 3-phosphate + Palmitoyl-ACP (n-C16:0ACP) => 1-hexadecanoyl-sn-glycerol 3-phosphate + Acyl carrier protein | cytosol | 2.3.1.15 | - | -
1-hexadecanoyl-sn-glycerol 3-phosphate O-acyltransferase (n-C16:0) | 1-hexadecanoyl-sn-glycerol 3-phosphate + Palmitoyl-ACP (n-C16:0ACP) => Acyl carrier protein + 1,2-dihexadecanoyl-sn-glycerol 3-phosphate | cytosol | 2.3.1.51 | WP_064109330.1 | -
CDP-diacylglycerol synthetase (n-C16:0) | CTP + H+ + 1,2-dihexadecanoyl-sn-glycerol 3-phosphate => CDP-1,2-dihexadecanoylglycerol + Diphosphate | cytosol | 2.7.7.41 | WP_082888856.1 | -
CDPPT160 | CDP-1,2-dihexadecanoylglycerol + Myo-Inositol => CMP + H+ + Phosphatidyl 1D myo inositol | cytosol | - | - | -
Phosphatidylglycerol synthase (n-C16:0) | CDP-1,2-dihexadecanoylglycerol + Glycerol 3-phosphate => CMP + H+ + Phosphatidylglycerophosphate (dihexadecanoyl, n-C16:0) | cytosol | 2.7.8.5 | WP_064109341.1 or WP_064109389.1 | -
Phosphatidylserine syntase (n-C16:0) | CDP-1,2-dihexadecanoylglycerol + L-Serine => CMP + H+ + Phosphatidylserine (dihexadecanoyl, n-C16:0) | cytosol | 2.7.8.8 | - | -
Phosphatidylserine decarboxylase (n-C16:0) | H+ + Phosphatidylserine (dihexadecanoyl, n-C16:0) => CO2 + Phosphatidylethanolamine (dihexadecanoyl, n-C16:0) | cytosol | 4.1.1.65 | WP_064110140.1 | -
Phosphatidate phosphatase (n-C16:0) | H2O + 1,2-dihexadecanoyl-sn-glycerol 3-phosphate => 1,2-Diacyl-sn-glycerol (dihexadecanoyl, n-C16:0) + Phosphate | cytosol | 3.1.3.4 | WP_064108783.1 | -
Diacylglycerol kinase (n-C16:0) | 1,2-Diacyl-sn-glycerol (dihexadecanoyl, n-C16:0) + ATP => ADP + H+ + 1,2-dihexadecanoyl-sn-glycerol 3-phosphate | cytosol | 2.7.1.107 | WP_064110267.1 | -
Glycerol-3-phosphate acyltransferase (C18:0) | Glycerol 3-phosphate + Octadecanoyl-ACP (n-C18:0ACP) => 1-octadecanoyl-sn-glycerol 3-phosphate + Acyl carrier protein | cytosol | 2.3.1.15 | - | -
1-octadecanoyl-sn-glycerol 3-phosphate O-acyltransferase (n-C18:0) | 1-octadecanoyl-sn-glycerol 3-phosphate + Octadecanoyl-ACP (n-C18:0ACP) => Acyl carrier protein + 1,2-dioctadecanoyl-sn-glycerol 3-phosphate | cytosol | 2.3.1.51 | - | -
CDP-diacylglycerol synthetase (n-C18:0) | CTP + H+ + 1,2-dioctadecanoyl-sn-glycerol 3-phosphate => CDP-1,2-dioctadecanoylglycerol + Diphosphate | cytosol | 2.7.7.41 | - | -
Phosphatidylserine syntase (n-C18:0) | CDP-1,2-dioctadecanoylglycerol + L-Serine => CMP + H+ + Phosphatidylserine (dioctadecanoyl, n-C18:0) | cytosol | 2.7.8.8 | - | -
Phosphatidylserine decarboxylase (n-C18:0) | H+ + Phosphatidylserine (dioctadecanoyl, n-C18:0) => CO2 + Phosphatidylethanolamine (dioctadecanoyl, n-C18:0) | cytosol | 4.1.1.65 | WP_064110140.1 | -
Glycerol-3-phosphate acyltransferase (C18:1) | Glycerol 3-phosphate + Cis-octadec-11-enoyl-[acyl-carrier protein] (n-C18:1) => 1-octadec-11-enoyl-sn-glycerol 3-phosphate + Acyl carrier protein | cytosol | 2.3.1.15 | - | -
1-octadec-7-enoyl-sn-glycerol 3-phosphate O-acyltransferase (n-C18:1) | 1-octadec-11-enoyl-sn-glycerol 3-phosphate + Cis-octadec-11-enoyl-[acyl-carrier protein] (n-C18:1) => Acyl carrier protein + 1,2-dioctadec-11-enoyl-sn-glycerol 3-phosphate | cytosol | 2.3.1.51 | - | -
Glycerol-3-phosphate dehydrogenase (NAD) | Glycerol 3-phosphate + NAD+ <=> Dihydroxyacetone phosphate + H+ + NADH | cytosol | 1.1.1.94 | WP_064108719.1 or WP_064111826.1 | -
2-acyl-glycerophospho-ethanolamine acyltransferase (n-C16:0) | 2-Acyl-sn-glycero-3-phosphoethanolamine (n-C16:0) + ATP + Hexadecanoate (n-C16:0) => AMP + Phosphatidylethanolamine (dihexadecanoyl, n-C16:0) + Diphosphate | cytosol | 2.3.1.40 | WP_064108800.1 | -
2-acyl-glycerophospho-glycerol acyltransferase (n-C16:0) | 2-Acyl-sn-glycero-3-phosphoglycerol (n-C16:0) + ATP + Hexadecanoate (n-C16:0) => AMP + Phosphatidylglycerol (dihexadecanoyl, n-C16:0) + Diphosphate | cytosol | - | WP_064108800.1 | -
Lysophospholipase L2 (2-acylglycerophosphoethanolamine, n-C18:0) | 2-Acyl-sn-glycero-3-phosphoethanolamine (n-C18:0) + H2O => Sn-Glycero-3-phosphoethanolamine + H+ + Octadecanoate (n-C18:0) | cytosol | 3.1.1.5 | WP_064110618.1 | -
2-acyl-glycerophospho-ethanolamine acyltransferase (n-C18:0) | 2-Acyl-sn-glycero-3-phosphoethanolamine (n-C18:0) + ATP + Octadecanoate (n-C18:0) => AMP + Phosphatidylethanolamine (dioctadecanoyl, n-C18:0) + Diphosphate | cytosol | 2.3.1.40 | WP_064108800.1 | -
Phosphatidylglycerol phosphate phosphatase (periplasm, n-C16:0) | H2O + Phosphatidylglycerophosphate (dihexadecanoyl, n-C16:0) => Phosphatidylglycerol (dihexadecanoyl, n-C16:0) + Phosphate | periplasm | 3.1.3.27 | - | -
Cardiolipin synthase (periplasmic, n-C16:0) | 2 Phosphatidylglycerol (dihexadecanoyl, n-C16:0) <=> Cardiolipin (tetrahexadecanoyl, n-C16:0) + Glycerol | periplasm | - | WP_064109909.1 | -
Cardiolipin hydrolase (periplasm, n-C16:0) | Cardiolipin (tetrahexadecanoyl, n-C16:0) + H2O => H+ + 1,2-dihexadecanoyl-sn-glycerol 3-phosphate + Phosphatidylglycerol (dihexadecanoyl, n-C16:0) | periplasm | - | - | -
Phosphatidate phosphatase (periplasmic, n-C16:0) | H2O + 1,2-dihexadecanoyl-sn-glycerol 3-phosphate => 1,2-Diacyl-sn-glycerol (dihexadecanoyl, n-C16:0) + Phosphate | periplasm | 3.1.3.4 | - | -
Phospholipase A1 (phosphatidylglycerol, n-C16:0) (periplasm) | H2O + Phosphatidylglycerol (dihexadecanoyl, n-C16:0) => 2-Acyl-sn-glycero-3-phosphoglycerol (n-C16:0) + H+ + Hexadecanoate (n-C16:0) | periplasm | - | - | -
Phospholipase A1 (phosphatidylethanolamine, n-C12:0) (periplasm) | H2O + Phosphatidylethanolamine (didodecanoyl, n-C12:0) => 2-Acyl-sn-glycero-3-phosphoethanolamine (n-C12:0) + Dodecanoate (n-C12:0) + H+ | periplasm | - | - | -
Phospholipase A1 (phosphatidylethanolamine, n-C14:0) (periplasm) | H2O + Phosphatidylethanolamine (ditetradecanoyl, n-C14:0) => 2-Acyl-sn-glycero-3-phosphoethanolamine (n-C14:0) + H+ + Tetradecanoate (n-C14:0) | periplasm | - | - | -
Phospholipase A1 (phosphatidylethanolamine, n-C14:1) (periplasm) | H2O + Phosphatidylethanolamine (ditetradec-7-enoyl, n-C14:1) => 2-Acyl-sn-glycero-3-phosphoethanolamine (n-C14:1) + H+ + Tetradecenoate (n-C14:1) | periplasm | - | - | -
Phospholipase A1 (phosphatidylethanolamine, n-C16:0) (periplasm) | H2O + Phosphatidylethanolamine (dihexadecanoyl, n-C16:0) => 2-Acyl-sn-glycero-3-phosphoethanolamine (n-C16:0) + H+ + Hexadecanoate (n-C16:0) | periplasm | 3.1.1.32 | - | -
Phospholipase A1 (phosphatidylethanolamine, n-C16:1) (periplasm) | H2O + Phosphatidylethanolamine (dihexadec-9enoyl, n-C16:1) => 2-Acyl-sn-glycero-3-phosphoethanolamine (n-C16:1) + H+ + Hexadecenoate (n-C16:1) | periplasm | - | - | -
Phospholipase A1 (phosphatidylethanolamine, n-C18:0) (periplasm) | H2O + Phosphatidylethanolamine (dioctadecanoyl, n-C18:0) => 2-Acyl-sn-glycero-3-phosphoethanolamine (n-C18:0) + H+ + Octadecanoate (n-C18:0) | periplasm | 3.1.1.32 | - | -
Phospholipase A1 (phosphatidylethanolamine, n-C18:1) (periplasm) | H2O + Phosphatidylethanolamine (dioctadec-11-enoyl, n-C18:1) => 2-Acyl-sn-glycero-3-phosphoethanolamine (n-C18:1) + H+ + Octadecenoate (n-C18:1) | periplasm | - | - | -
Phospholipase A1 (phosphatidylglycerol, n-C12:0) (periplasm) | H2O + Phosphatidylglycerol (didodecanoyl, n-C12:0) => 2-Acyl-sn-glycero-3-phosphoglycerol (n-C12:0) + Dodecanoate (n-C12:0) + H+ | periplasm | - | - | -
Phospholipase A1 (phosphatidylglycerol, n-C14:0) (periplasm) | H2O + Phosphatidylglycerol (ditetradecanoyl, n-C14:0) => 2-Acyl-sn-glycero-3-phosphoglycerol (n-C14:0) + H+ + Tetradecanoate (n-C14:0) | periplasm | - | - | -
Phospholipase A1 (phosphatidylglycerol, n-C14:1) (periplasm) | H2O + Phosphatidylglycerol (ditetradec-7-enoyl, n-C14:1) => 2-Acyl-sn-glycero-3-phosphoglycerol (n-C14:1) + H+ + Tetradecenoate (n-C14:1) | periplasm | - | - | -
Phospholipase A1 (phosphatidylglycerol, n-C16:1) (periplasm) | H2O + Phosphatidylglycerol (dihexadec-9-enoyl, n-C16:1) => 2-Acyl-sn-glycero-3-phosphoglycerol (n-C16:1) + H+ + Hexadecenoate (n-C16:1) | periplasm | - | - | -
Phospholipase A1 (phosphatidylglycerol, n-C18:1) (periplasm) | H2O + Phosphatidylglycerol (dioctadec-11-enoyl, n-C18:1) => 2-Acyl-sn-glycero-3-phosphoglycerol (n-C18:1) + H+ + Octadecenoate (n-C18:1) | periplasm | - | - | -
Phospholipase A2 (phosphatidate, n-C14:1) (periplasm) | H2O + 1,2-ditetradec-7-enoyl-sn-glycerol 3-phosphate => 1-tetradec-7-enoyl-sn-glycerol 3-phosphate + H+ + Tetradecenoate (n-C14:1) | periplasm | 3.1.1.4 | - | -
Lysophospholipase L1 (2-acylglycerophosphotidate, n-C14:1) (periplasm) | 1-tetradec-7-enoyl-sn-glycerol 3-phosphate + H2O => Glycerol 3-phosphate + H+ + Tetradecenoate (n-C14:1) | periplasm | 3.1.1.5 | - | -
Phospholipase A2 (phosphatidate, n-C18:1) (periplasm) | H2O + 1,2-dioctadec-11-enoyl-sn-glycerol 3-phosphate => 1-octadec-11-enoyl-sn-glycerol 3-phosphate + H+ + Octadecenoate (n-C18:1) | periplasm | - | - | -
Lysophospholipase L1 (2-acylglycerophosphotidate, n-C18:1) (periplasm) | 1-octadec-11-enoyl-sn-glycerol 3-phosphate + H2O => Glycerol 3-phosphate + H+ + Octadecenoate (n-C18:1) | periplasm | - | - | -
Sulfite reductase | 5 H+ + 3 NADH + Sulfite => 3 H2O + Hydrogen sulfide + 3 NAD+ | cytosol | - | - | -